Organism: Lotus japonicus
Source: MapMan bin assignment (PLAZA 5.0)

Genes assigned to this bin (3):
- LjContig00408g0003702
- Lj6g0027662
- Lj1g0015973

MapMan bin: Protein homeostasis > ubiquitin-proteasome system > ubiquitin-fold protein deconjugation > SUMO deconjugation > protease (SPF)
Identifier: 19.2.3.2.2
Parent bin: Protein homeostasis > ubiquitin-proteasome system > ubiquitin-fold protein deconjugation > SUMO deconjugation
